DTTP biosynthesis in Enterococcus rivorum

Class: Pyrimidine metabolism. Proteins placed by automatic annotation (unreviewed entries).

Member: thymidylate synthase (EC 2.1.1.45). Genes: thyA (BCR26_14985, A0A1E5KVT9)
  dUMP + (6R)-5,10-methylene-5,6,7,8-tetrahydrofolate = 7,8-dihydrofolate + dTMP [RHEA:12104]
